STMN1
Organism: Homo sapiens

Predicted complexes listed under this subunit:
AIP, STMN1 [hu.MAP2]
STMN1, NUDCD2 [hu.MAP]
ANXA3, STMN1, NUDCD2 [hu.MAP]
STMN1, STMN2, STMN3 [hu.MAP3]
STMN1, STMN2, SPMIP9, STMN3 [hu.MAP3]